Organism: Rattus norvegicus (translated from human by orthology)

Regulation collected from pathway and interaction resources:
- Myc (Myc proto-oncogene protein) activates [this gene product] [SPIKE; PMID 17093053]

Target: A6JYU7
Identifier: A6JYU7